A KEGG organism pathway
Organism: Psychrobacter sp. DAB_AL43B (Prokaryotes > Bacteria > other Gammaproteobacteria > Psychrobacter)
Genes are placed on KEGG's reference pathway by orthology. The organism may not use every step.

[Reaction sequence 1]
(1) Pyruvate + Thiamin diphosphate => 2-(alpha-Hydroxyethyl)thiamine diphosphate. Pyruvate + Thiamin diphosphate <=> 2-(alpha-Hydroxyethyl)thiamine diphosphate + CO2 (R00014, EC 1.2.4.1). Catalysed by pyruvate dehydrogenase E1 component: aceE (DABAL43B_1791).
(2) 2-(alpha-Hydroxyethyl)thiamine diphosphate + Enzyme N6-(lipoyl)lysine <=> [Dihydrolipoyllysine-residue acetyltransferase] S-acetyldihydrolipoyllysine + Thiamin diphosphate (R03270, EC 1.2.4.1). Catalysed by pyruvate dehydrogenase E1 component: aceE.
(3) [Dihydrolipoyllysine-residue acetyltransferase] S-acetyldihydrolipoyllysine <=> Acetyl-CoA + Enzyme N6-(dihydrolipoyl)lysine. Acetyl-CoA + Enzyme N6-(dihydrolipoyl)lysine <=> CoA + [Dihydrolipoyllysine-residue acetyltransferase] S-acetyldihydrolipoyllysine (R02569, EC 2.3.1.12). Catalysed by pyruvate dehydrogenase E2 component (dihydrolipoyllysine-residue acetyltransferase): aceF (DABAL43B_1790).
Alternative to steps 1-3: Pyruvate => Acetyl-CoA. Pyruvate + CoA + NAD+ <=> Acetyl-CoA + CO2 + NADH + H+ (R00209, EC 1.2.1.104). Catalysed by pyruvate dehydrogenase E1 component: aceE; dihydrolipoyl dehydrogenase: lpd (DABAL43B_0124), DABAL43B_0930; pyruvate dehydrogenase E2 component (dihydrolipoyllysine-residue acetyltransferase): aceF.
(4) Enzyme N6-(dihydrolipoyl)lysine <=> Enzyme N6-(lipoyl)lysine. Enzyme N6-(dihydrolipoyl)lysine + NAD+ <=> Enzyme N6-(lipoyl)lysine + NADH + H+ (R07618, EC 1.8.1.4). Catalysed by dihydrolipoyl dehydrogenase: lpd, DABAL43B_0930.

[Reaction sequence 2 (genes listed for only part of it)]
(1) Oxaloacetate => Phosphoenolpyruvate. Reaction R00431 or R00726 or R00341. No gene is listed for this step.
(2) Phosphoenolpyruvate <=> 2-Phospho-D-glycerate. 2-Phospho-D-glycerate <=> Phosphoenolpyruvate + H2O (R00658, EC 4.2.1.11). Catalysed by enolase 1/2/3: eno (DABAL43B_2151).
(3) 2-Phospho-D-glycerate <=> 3-Phospho-D-glycerate (R01518, EC 5.4.2.12). Catalysed by 2,3-bisphosphoglycerate-independent phosphoglycerate mutase: gpmI (DABAL43B_0776).
(4) 3-Phospho-D-glycerate <=> 3-Phospho-D-glyceroyl phosphate. ATP + 3-Phospho-D-glycerate <=> ADP + 3-Phospho-D-glyceroyl phosphate (R01512, EC 2.7.2.3). Catalysed by phosphoglycerate kinase: pgk (DABAL43B_0784).
(5) 3-Phospho-D-glyceroyl phosphate <=> D-Glyceraldehyde 3-phosphate. D-Glyceraldehyde 3-phosphate + Orthophosphate + NAD+ <=> 3-Phospho-D-glyceroyl phosphate + NADH + H+ (R01061, EC 1.2.1.12). Catalysed by glyceraldehyde 3-phosphate dehydrogenase (phosphorylating): gapA (DABAL43B_1961), epd (DABAL43B_2116).
(6) D-Glyceraldehyde 3-phosphate <=> Glycerone phosphate (R01015, EC 5.3.1.1). Catalysed by triosephosphate isomerase (TIM): tpiA (DABAL43B_0078).
(7) Glycerone phosphate + D-Glyceraldehyde 3-phosphate <=> D-Fructose 1,6-bisphosphate. D-Fructose 1,6-bisphosphate <=> Glycerone phosphate + D-Glyceraldehyde 3-phosphate (R01068, EC 4.1.2.13). Catalysed by fructose-bisphosphate aldolase, class I: DABAL43B_0103; fructose-bisphosphate aldolase, class II: fda (DABAL43B_0786).
(8) D-Fructose 1,6-bisphosphate => D-Fructose 6-phosphate. D-Fructose 1,6-bisphosphate + H2O <=> D-Fructose 6-phosphate + Orthophosphate (R00762, EC 3.1.3.11). Catalysed by fructose-1,6-bisphosphatase I: fbp (DABAL43B_0623).

[Further reactions]
alpha-D-Glucose 6-phosphate <=> D-Fructose 6-phosphate (R13199, EC 5.3.1.9). Catalysed by glucose-6-phosphate isomerase: pgi (DABAL43B_0129).
alpha-D-Glucose 6-phosphate <=> beta-D-Glucose 6-phosphate (R02739, EC 5.3.1.9). Catalysed by glucose-6-phosphate isomerase: pgi.
alpha-D-Glucose 6-phosphate <=> beta-D-Fructose 6-phosphate (R02740, EC 5.3.1.9). Catalysed by glucose-6-phosphate isomerase: pgi.
Pyruvate <=> Phosphoenolpyruvate. ATP + Pyruvate + H2O <=> AMP + Phosphoenolpyruvate + Orthophosphate (R00199, EC 2.7.9.2). Catalysed by pyruvate, water dikinase: ppsA (DABAL43B_1804).
Acetate => Acetyl-CoA. ATP + Acetate + CoA <=> AMP + Diphosphate + Acetyl-CoA (R00235, EC 6.2.1.1). Catalysed by acetyl-CoA synthetase: acsA (DABAL43B_0246), DABAL43B_1000.
Acetaldehyde <=> Acetate. Acetaldehyde + NAD+ + H2O <=> Acetate + NADH + H+ (R00710, EC 1.2.1.3). Catalysed by aldehyde dehydrogenase (NAD+): pchA (DABAL43B_1207).
Acetaldehyde <=> Acetate. Acetaldehyde + NADP+ + H2O <=> Acetate + NADPH + H+ (R00711, EC 1.2.1.-). Catalysed by aldehyde dehydrogenase: dhaS (DABAL43B_2118).
Ethanol <=> Acetaldehyde. Ethanol + NAD+ <=> Acetaldehyde + NADH + H+ (R00754, EC 1.1.1.1). Catalysed by S-(hydroxymethyl)glutathione dehydrogenase / alcohol dehydrogenase: adhC (DABAL43B_2235); alcohol dehydrogenase, propanol-preferring: adh (DABAL43B_2119).
D-Glucose 1-phosphate <=> alpha-D-Glucose 6-phosphate (R00959, EC 5.4.2.2). Catalysed by phosphomannomutase / phosphoglucomutase: algC (DABAL43B_0673).
Ethanol => Acetaldehyde. Ethanol + Ubiquinone <=> Acetaldehyde + Ubiquinol (R09479, EC 1.1.5.5). Catalysed by alcohol dehydrogenase (quinone), cytochrome c subunit: DABAL43B_1894.

[Compounds on the reference map, across all species]
Pyruvate; Acetyl-CoA; D-Glucose; Acetate; Oxaloacetate; Thiamin diphosphate; Phosphoenolpyruvate; Acetaldehyde; D-Fructose 6-phosphate; D-Glucose 1-phosphate; Glycerone phosphate; D-Glyceraldehyde 3-phosphate; (S)-Lactate; 3-Phospho-D-glycerate; beta-D-Glucose; 3-Phospho-D-glyceroyl phosphate; alpha-D-Glucose; D-Fructose 1,6-bisphosphate; Ethanol; 2-Phospho-D-glycerate; alpha-D-Glucose 6-phosphate; 2,3-Bisphospho-D-glycerate; beta-D-Glucose 6-phosphate; Salicin; 2-(alpha-Hydroxyethyl)thiamine diphosphate; Arbutin; Arbutin 6-phosphate; Salicin 6-phosphate; Enzyme N6-(lipoyl)lysine; Enzyme N6-(dihydrolipoyl)lysine; [Dihydrolipoyllysine-residue acetyltransferase] S-acetyldihydrolipoyllysine

The pathway described above: Glycolysis / Gluconeogenesis - Psychrobacter sp. DAB_AL43B
KEGG pathway psyc00010
Class: Metabolism > Carbohydrate metabolism

Glycolysis is the process of converting glucose into pyruvate and generating small amounts of ATP (energy) and NADH (reducing power). It is a central pathway that produces important precursor metabolites: six-carbon compounds of glucose-6P and fructose-6P and three-carbon compounds of glycerone-P, glyceraldehyde-3P, glycerate-3P, phosphoenolpyruvate, and pyruvate. Acetyl-CoA, another important precursor metabolite, is produced by oxidative decarboxylation of pyruvate. When the enzyme genes of this pathway are examined in completely sequenced genomes, the reaction steps of three-carbon compounds from glycerone-P to pyruvate form a conserved core module, which is found in almost all organisms and which sometimes contains operon structures in bacterial genomes. Gluconeogenesis is a synthesis pathway of glucose from noncarbohydrate precursors. It is essentially a reversal of glycolysis with minor variations of alternative paths.

[Modules complete in this genome]
Pyruvate oxidation, pyruvate => acetyl-CoA (M00307)

[Related pathways]
Citrate cycle (TCA cycle); Pentose phosphate pathway; Starch and sucrose metabolism; Pyruvate metabolism; Propanoate metabolism; Carbon fixation by Calvin cycle
